A KEGG organism pathway
Organism: Sphingopyxis macrogoltabida 203 (Prokaryotes > Bacteria > Alphaproteobacteria > Sphingopyxis)
Derived from the reference map by orthology, which does not show that the pathway is active here.

[Reaction sequence 1]
Step 1: Phosphatidate => CDP-diacylglycerol. CTP + Phosphatidate <=> Diphosphate + CDP-diacylglycerol (R01799, EC 2.7.7.41). Catalysed by phosphatidate cytidylyltransferase: LH19_16700.
Step 2: CDP-diacylglycerol => Phosphatidylserine. CDP-diacylglycerol + L-Serine <=> CMP + Phosphatidylserine (R01800, EC 2.7.8.8). Catalysed by CDP-diacylglycerol---serine O-phosphatidyltransferase: LH19_16735.
Step 3: Phosphatidylserine => Phosphatidylethanolamine. Phosphatidylserine <=> Phosphatidylethanolamine + CO2 (R02055, EC 4.1.1.65). Catalysed by phosphatidylserine decarboxylase: LH19_16740, LH19_11445.

[Further reactions]
- 1,2-Diacyl-sn-glycerol => Diacylglycerylhomoserine. 1,2-Diacyl-sn-glycerol + S-Adenosyl-L-methionine <=> Diacylglycerylhomoserine + 5'-Methylthioadenosine (R09072). Catalysed by S-adenosylmethionine-diacylglycerol 3-amino-3-carboxypropyl transferase: LH19_07850.
- Diacylglycerylhomoserine => Diacylglyceryl-N,N,N-trimethylhomoserine. Diacylglycerylhomoserine + 3 S-Adenosyl-L-methionine <=> Diacylglyceryl-N,N,N-trimethylhomoserine + 3 S-Adenosyl-L-homocysteine (R09073). Catalysed by S-adenosylmethionine-diacylgycerolhomoserine-N-methlytransferase: LH19_07855.
- Phosphatidylcholine => 1-Acyl-sn-glycero-3-phosphocholine. Phosphatidylcholine + H2O <=> 1-Acyl-sn-glycero-3-phosphocholine + Fatty acid (R01315, EC 3.1.1.4). Catalysed by TAG lipase / steryl ester hydrolase / phospholipase A2 / LPA acyltransferase: LH19_02560.
- sn-Glycero-3-phosphocholine => sn-Glycerol 3-phosphate + Choline. sn-Glycero-3-phosphocholine + H2O <=> Choline + sn-Glycerol 3-phosphate (R01030, EC 3.1.4.46). Catalysed by glycerophosphoryl diester phosphodiesterase: LH19_21235, LH19_01555.
- sn-Glycerol 3-phosphate <=> Glycerone phosphate. sn-Glycerol 3-phosphate + NAD+ <=> Glycerone phosphate + NADH + H+ (R00842, EC 1.1.1.94). Catalysed by glycerol-3-phosphate dehydrogenase (NAD(P)+): LH19_02575, LH19_23795.
- 1-Acyl-sn-glycerol 3-phosphate => Phosphatidate. Phosphatidate + CoA <=> 1-Acyl-sn-glycerol 3-phosphate + Acyl-CoA (R02241, EC 2.3.1.51). Catalysed by 1-acyl-sn-glycerol-3-phosphate acyltransferase: LH19_23730; TAG lipase / steryl ester hydrolase / phospholipase A2 / LPA acyltransferase: LH19_02560.
- sn-Glycerol 3-phosphate <=> Glycerone phosphate. sn-Glycerol 3-phosphate + NADP+ <=> Glycerone phosphate + NADPH + H+ (R00844, EC 1.1.1.94). Catalysed by glycerol-3-phosphate dehydrogenase (NAD(P)+): LH19_02575, LH19_23795.
- sn-Glycerol 3-phosphate <=> Glycerone phosphate. sn-Glycerol 3-phosphate + FAD <=> Glycerone phosphate + FADH2 (R00848, EC 1.1.5.3). Catalysed by glycerol-3-phosphate dehydrogenase: LH19_02525.
- sn-Glycerol 3-phosphate => 1-Acyl-sn-glycerol 3-phosphate. sn-Glycerol 3-phosphate + Acyl-CoA <=> 1-Acyl-sn-glycerol 3-phosphate + CoA (R00851, EC 2.3.1.15). Catalysed by glycerol-3-phosphate O-acyltransferase: LH19_02550.
- sn-Glycerol 3-phosphate => 1-Acyl-sn-glycerol 3-phosphate. Acyl phosphate + sn-Glycerol 3-phosphate <=> 1-Acyl-sn-glycerol 3-phosphate + Orthophosphate (R12241, EC 2.3.1.275). Catalysed by acyl phosphate:glycerol-3-phosphate acyltransferase: LH19_07885.
- Phosphatidylethanolamine => 1-Acyl-sn-glycero-3-phosphoethanolamine. Phosphatidylethanolamine + H2O <=> 1-Acyl-sn-glycero-3-phosphoethanolamine + Fatty acid (R02053, EC 3.1.1.4). Catalysed by TAG lipase / steryl ester hydrolase / phospholipase A2 / LPA acyltransferase: LH19_02560.
- sn-Glycero-3-phosphoethanolamine => Ethanolamine + sn-Glycerol 3-phosphate. sn-Glycero-3-phosphoethanolamine + H2O <=> Ethanolamine + sn-Glycerol 3-phosphate (R01470, EC 3.1.4.46). Catalysed by glycerophosphoryl diester phosphodiesterase: LH19_21235, LH19_01555.
- CDP-diacylglycerol => Phosphatidylglycerophosphate. CDP-diacylglycerol + sn-Glycerol 3-phosphate <=> CMP + Phosphatidylglycerophosphate (R01801, EC 2.7.8.5). Catalysed by CDP-diacylglycerol---glycerol-3-phosphate 3-phosphatidyltransferase: LH19_07525.
- Phosphatidylglycerophosphate => Phosphatidylglycerol. Phosphatidylglycerophosphate + H2O <=> Phosphatidylglycerol + Orthophosphate (R02029, EC 3.1.3.27). Catalysed by phosphatidylglycerophosphatase C: LH19_17195.
- CDP-diacylglycerol + Phosphatidylglycerol => Cardiolipin. Phosphatidylglycerol + CDP-diacylglycerol <=> Cardiolipin + CMP (R02030, EC 2.7.8.41). Catalysed by cardiolipin synthase (CMP-forming): LH19_07525.
- Phosphatidylglycerol => Cardiolipin. 2 Phosphatidylglycerol <=> Cardiolipin + Glycerol (R07390, EC 2.7.8.-). Catalysed by cardiolipin synthase A/B: LH19_13165, LH19_15085.

Name of this pathway: Glycerophospholipid metabolism - Sphingopyxis macrogoltabida 203
KEGG pathway smaz00564
Class: Metabolism > Lipid metabolism

[Modules complete in this genome]
- Phosphatidylethanolamine (PE) biosynthesis, PA => PS => PE (M00093)
